EMBL GEMs Mobilicoccus pelagius NBRC 104925: Glyoxylate Metabolism
Organism: Mobilicoccus pelagius NBRC 104925
3 reactions and 3 genes.
The model file names no subsystems; reactions are grouped by the subsystem or pathway that their identifiers have in BiGG, VMH, KEGG or MetaCyc, so a group may be only a fragment of its pathway.

- ATP + (R)-Glycerate → 3-Phospho-D-glycerate + ADP + H+ in the cytosol. Glycerate kinase (EC 2.7.1.31), encoded by WP_009481818.1 or WP_009483351.1.
- Glyoxylate + H+ + Nicotinamide adenine dinucleotide - reduced → Glycolate + Nicotinamide adenine dinucleotide in the cytosol. Glycolate dehydrogenase (NAD) (EC 1.1.1.79), encoded by WP_009481959.1.
- Glyoxylate + H+ + Nicotinamide adenine dinucleotide phosphate - reduced → Glycolate + Nicotinamide adenine dinucleotide phosphate in the cytosol. Glycolate dehydrogenase (NADP) (EC 1.1.1.79), encoded by WP_009481959.1.